One subsystem of EMBL GEMs Lactobacillus sharpeae JCM 1186 DSM 20505, a genome-scale metabolic model of Lactobacillus sharpeae JCM 1186 DSM 20505: 3 reactions and 9 genes.
The model file names no subsystems; reactions are grouped by the subsystem or pathway that their identifiers have in BiGG, VMH, KEGG or MetaCyc, so a group may be only a fragment of its pathway.

1. L-arginine transport via ABC system, EC 3.6.3.21
   ATP [cytosol] + H2O [cytosol] + L-Arginine [extracellular space] → ADP [cytosol] + L-Arginine [cytosol] + H+ [cytosol] + Phosphate [cytosol]
   Genes: WP_054676019.1 and WP_056975316.1 and WP_056975317.1

2. L-lysine transport via ABC system, EC 3.6.3.21
   ATP [cytosol] + H2O [cytosol] + L-Lysine [extracellular space] → ADP [cytosol] + H+ [cytosol] + L-Lysine [cytosol] + Phosphate [cytosol]
   Genes: WP_056975289.1

3. L-threonine transport via ABC system
   ATP [cytosol] + H2O [cytosol] + L-Threonine [extracellular space] → ADP [cytosol] + H+ [cytosol] + Phosphate [cytosol] + L-Threonine [cytosol]
   Genes: WP_054678959.1 and WP_054678962.1 and WP_054678965.1 and WP_056975358.1 and WP_056975359.1

Genes: WP_054676019.1, WP_056975316.1, WP_056975317.1, WP_056975289.1, WP_054678959.1, WP_054678962.1, WP_054678965.1, WP_056975358.1, WP_056975359.1

Subsystem: ATP-driven transport